Isopentenyl diphosphate biosynthesis via DXP pathway in Desulfacinum infernum DSM 9756

Class: Isoprenoid biosynthesis. Proteins placed by automatic annotation (unreviewed entries).

Sub-pathway: isopentenyl diphosphate from 1-deoxy-D-xylulose 5-phosphate
Step 1 of 6: 1-deoxy-D-xylulose-5-phosphate reductoisomerase (EC 1.1.1.267). Genes: dxr (SAMN02745206_02148, A0A1M5C8V9)
  2-C-methyl-D-erythritol 4-phosphate + NADP(+) = 1-deoxy-D-xylulose 5-phosphate + NADPH + H(+) [RHEA:13717]
Step 2 of 6: 2-C-methyl-D-erythritol 4-phosphate cytidylyltransferase (EC 2.7.7.60). Genes: ispD (SAMN02745206_01899, A0A1M5BD09)
  2-C-methyl-D-erythritol 4-phosphate + CTP + H(+) = 4-CDP-2-C-methyl-D-erythritol + diphosphate [RHEA:13429]
Step 4 of 6: 2-C-methyl-D-erythritol 2,4-cyclodiphosphate synthase (EC 4.6.1.12). Genes: ispF (SAMN02745206_01898, A0A1M5BCF5)
  4-CDP-2-C-methyl-D-erythritol 2-phosphate = 2-C-methyl-D-erythritol 2,4-cyclic diphosphate + CMP [RHEA:23864]
Step 5 of 6: (E)-4-hydroxy-3-methylbut-2-enyl-diphosphate synthase (flavodoxin) (EC 1.17.7.3). Genes: ispG (SAMN02745206_01021, A0A1M4X9F8)
  (2E)-4-hydroxy-3-methylbut-2-enyl diphosphate + oxidized [flavodoxin] + H2O + 2 H(+) = 2-C-methyl-D-erythritol 2,4-cyclic diphosphate + reduced [flavodoxin] [RHEA:43604]
Step 6 of 6: 4-hydroxy-3-methylbut-2-enyl diphosphate reductase (EC 1.17.7.4). Genes: ispH (SAMN02745206_02461, A0A1M5DMT1)
  isopentenyl diphosphate + 2 oxidized [2Fe-2S]-[ferredoxin] + H2O = (2E)-4-hydroxy-3-methylbut-2-enyl diphosphate + 2 reduced [2Fe-2S]-[ferredoxin] + 2 H(+) [RHEA:24488]
  dimethylallyl diphosphate + 2 oxidized [2Fe-2S]-[ferredoxin] + H2O = (2E)-4-hydroxy-3-methylbut-2-enyl diphosphate + 2 reduced [2Fe-2S]-[ferredoxin] + 2 H(+) [RHEA:24825]
